Organism: Homo sapiens

Predicted complexes listed under this subunit:
- [this subunit], RAVER1 [hu.MAP2]

Subunit: SCGN